Selenocysteinyl-tRNA(Sec) biosynthesis in Francisella opportunistica

Class: Aminoacyl-tRNA biosynthesis. Proteins placed by automatic annotation (unreviewed entries).

Sub-pathway: L-seryl-tRNA(Sec) from L-serine and tRNA(Sec)
Step 1 of 1: serine--tRNA ligase (EC 6.1.1.11). Genes: serS (CGC43_05945, A0A345JS57)
  tRNA(Sec) + L-serine + ATP = L-seryl-tRNA(Sec) + AMP + diphosphate + H(+) [RHEA:42580]
  tRNA(Ser) + L-serine + ATP = L-seryl-tRNA(Ser) + AMP + diphosphate + H(+) [RHEA:12292]
